[NiFe] hydrogenase maturation in Veillonella dispar ATCC 17748

Class: Protein modification. Proteins placed by automatic annotation (unreviewed entries).

Member. Genes: hypF (VEIDISOL_01440, C4FQ92)
  C-terminal L-cysteinyl-[HypE protein] + carbamoyl phosphate + ATP + H2O = C-terminal S-carboxamide-L-cysteinyl-[HypE protein] + AMP + phosphate + diphosphate + H(+) [RHEA:55636]
